Isopentenyl diphosphate biosynthesis via DXP pathway in Veillonella denticariosi JCM 15641

Class: Isoprenoid biosynthesis. Proteins placed by automatic annotation (unreviewed entries).

Sub-pathway: isopentenyl diphosphate from 1-deoxy-D-xylulose 5-phosphate
Step 1 of 6: 1-deoxy-D-xylulose-5-phosphate reductoisomerase (EC 1.1.1.267). Genes: dxr (VEHSUH05_06730, A0A2S7Z6Z2)
  2-C-methyl-D-erythritol 4-phosphate + NADP(+) = 1-deoxy-D-xylulose 5-phosphate + NADPH + H(+) [RHEA:13717]
Step 3 of 6: 4-(cytidine 5'-diphospho)-2-C-methyl-D-erythritol kinase (EC 2.7.1.148). Genes: ispE (VEHSUH05_03275, A0A2S7ZA10)
  4-CDP-2-C-methyl-D-erythritol + ATP = 4-CDP-2-C-methyl-D-erythritol 2-phosphate + ADP + H(+) [RHEA:18437]
Step 4 of 6: 2-C-methyl-D-erythritol 2,4-cyclodiphosphate synthase (EC 4.6.1.12); 2-C-methyl-D-erythritol 4-phosphate cytidylyltransferase (EC 2.7.7.60). Genes: ispDF (VEHSUH05_07445, A0A2S7Z7D8)
  4-CDP-2-C-methyl-D-erythritol 2-phosphate = 2-C-methyl-D-erythritol 2,4-cyclic diphosphate + CMP [RHEA:23864]
  2-C-methyl-D-erythritol 4-phosphate + CTP + H(+) = 4-CDP-2-C-methyl-D-erythritol + diphosphate [RHEA:13429]
Step 5 of 6: (E)-4-hydroxy-3-methylbut-2-enyl-diphosphate synthase (flavodoxin) (EC 1.17.7.3). Genes: ispG (VEHSUH05_06740, A0A2S7Z727)
  (2E)-4-hydroxy-3-methylbut-2-enyl diphosphate + oxidized [flavodoxin] + H2O + 2 H(+) = 2-C-methyl-D-erythritol 2,4-cyclic diphosphate + reduced [flavodoxin] [RHEA:43604]
Step 6 of 6: 4-hydroxy-3-methylbut-2-enyl diphosphate reductase (EC 1.17.7.4). Genes: ispH (VEHSUH05_06570, A0A2S7Z6W2)
  dimethylallyl diphosphate + 2 oxidized [2Fe-2S]-[ferredoxin] + H2O = (2E)-4-hydroxy-3-methylbut-2-enyl diphosphate + 2 reduced [2Fe-2S]-[ferredoxin] + 2 H(+) [RHEA:24825]
  isopentenyl diphosphate + 2 oxidized [2Fe-2S]-[ferredoxin] + H2O = (2E)-4-hydroxy-3-methylbut-2-enyl diphosphate + 2 reduced [2Fe-2S]-[ferredoxin] + 2 H(+) [RHEA:24488]
